S-adenosyl-L-methionine biosynthesis in Bordetella genomosp. 4

Class: Amino-acid biosynthesis. Proteins placed by automatic annotation (unreviewed entries).

Sub-pathway: S-adenosyl-L-methionine from L-methionine
Step 1 of 1: methionine adenosyltransferase (EC 2.5.1.6). Genes: metK (CAL20_24995, A0A261TKR8)
  L-methionine + ATP + H2O = S-adenosyl-L-methionine + phosphate + diphosphate [RHEA:21080]
